MapMan bin: Nutrient uptake > phosphorus assimilation > phosphate homeostasis > E3 ubiquitin ligase (NLA)
Species: Utricularia gibba
Database: MapMan bin assignment (PLAZA 5.0)
Identifier: 25.3.3.2
Parent bin: Nutrient uptake > phosphorus assimilation > phosphate homeostasis

Genes assigned to this bin (1):
- unitig_0.g660
